L-alanine degradation via dehydrogenase pathway in Aneurinibacillus danicus

Class: Amino-acid degradation. Proteins placed by automatic annotation (unreviewed entries).

Sub-pathway: NH(3) and pyruvate from L-alanine
Step 1 of 1: alanine dehydrogenase (EC 1.4.1.1). Genes: ADA01nite_03330 (A0A511V529)
  L-alanine + NAD(+) + H2O = pyruvate + NH4(+) + NADH + H(+) [RHEA:18405]
